Purine synthesis in Selenomonas bovis 8 14 1
Subsystem of AGORA2 Selenomonas bovis 8 14 1, a genome-scale metabolic model of Selenomonas bovis 8 14 1, version 2.01. It holds 11 reactions and 10 genes.

reaction | equation | compartment | EC | gene rule | PMID
adenylsuccinate lyase | N6-(1,2-Dicarboxyethyl)-AMP <=> AMP + Fumarate | cytosol | 4.3.2.2 | T485_RS0112390 | -
adenylosuccinate lyase | (S)-2-[5-Amino-1-(5-phospho-D-ribosyl)imidazole-4-carboxamido]succinate <=> 5-Amino-1-(5-Phospho-D-ribosyl)imidazole-4-carboxamide + Fumarate | cytosol | 4.3.2.2 | T485_RS0112390 | -
Phosphoribosylaminoimidazolecarboxamide Formyltransferase | 10-Formyltetrahydrofolate + 5-Amino-1-(5-Phospho-D-ribosyl)imidazole-4-carboxamide <=> 5-Formamido-1-(5-phospho-D-ribosyl)imidazole-4-carboxamide + 5,6,7,8-Tetrahydrofolate | cytosol | 2.1.2.3 | (T485_RS0101995 or T485_RS0112255) and (T485_RS0112255 or T485_RS0101995) | -
IMP Cyclohydrolase | H2O + IMP <=> 5-Formamido-1-(5-phospho-D-ribosyl)imidazole-4-carboxamide | cytosol | 2.1.2.3, 3.5.4.10 | (T485_RS0101995 or T485_RS0112255) and (T485_RS0101995 or T485_RS0112255) | -
Glutamine Phosphoribosyldiphosphate Amidotransferase | L-glutamine + H2O + 5-Phospho-alpha-D-ribose 1-diphosphate => L-glutamate + Diphosphate + 5-Phospho-beta-D-ribosylamine | cytosol | 2.4.2.14 | T485_RS0101980 | -
phosphoribosylglycinamide synthetase | ATP + Glycine + 5-Phospho-beta-D-ribosylamine => ADP + N1-(5-Phospho-D-ribosyl)glycinamide + H+ + phosphate | cytosol | 6.3.4.13 | T485_RS0102000 | -
phosphoribosylglycinamide formyltransferase, irreversible | 10-Formyltetrahydrofolate + N1-(5-Phospho-D-ribosyl)glycinamide => N2-Formyl-N1-(5-phospho-D-ribosyl)glycinamide + H+ + 5,6,7,8-Tetrahydrofolate | cytosol | 2.1.2.2 | T485_RS0101990 | -
Phosphoribosylformylglycinamidine Synthase | ATP + N2-Formyl-N1-(5-phospho-D-ribosyl)glycinamide + L-glutamine + H2O => ADP + 2-(Formamido)-N1-(5-phospho-D-ribosyl)acetamidine + L-glutamate + H+ + phosphate | cytosol | 6.3.5.3 | unknown gene and T485_RS0100495 and T485_RS0100495 | -
phosphoribosylaminoimidazole synthase | ATP + 2-(Formamido)-N1-(5-phospho-D-ribosyl)acetamidine => ADP + 5-amino-1-(5-phospho-D-ribosyl)imidazole + 2 H+ + phosphate | cytosol | 6.3.3.1 | T485_RS0101985 | -
Phosphoribosylaminoimidazole carboxylase | 5-amino-1-(5-phospho-D-ribosyl)imidazole + ATP + Bicarbonate => 5-amino-1-(5-phospho-D-ribosyl)imidazole-4-carboxylate + ADP + H+ + phosphate | cytosol | 4.1.1.21 | T485_RS0101975 and unknown gene | -
phosphoribosylaminoimidazolesuccinocarboxamide synthase | 5-amino-1-(5-phospho-D-ribosyl)imidazole-4-carboxylate + L-aspartate + ATP => (S)-2-[5-Amino-1-(5-phospho-D-ribosyl)imidazole-4-carboxamido]succinate + ADP + H+ + phosphate | cytosol | 6.3.2.6 | T485_RS0109530 | -